RNA processing > organelle RNA modification > C-to-U RNA editing > PPR-type RNA editing factor activities > RNA editing factor *(PPME)
Solanum tuberosum, MapMan bin assignment (Mercator4 v7, UniTato)

Identifier: 15.7.3.3.57
Parent bin: RNA processing > organelle RNA modification > C-to-U RNA editing > PPR-type RNA editing factor activities

Genes assigned to this bin (1):
- Soltu.DM.03G033160
